Biotin biosynthesis in Pectobacterium carotovorum subsp. carotovorum PC1

Class: Cofactor biosynthesis. Proteins placed by automatic annotation (unreviewed entries).

Sub-pathway: 7,8-diaminononanoate from 8-amino-7-oxononanoate (SAM route)
Step 1 of 1: adenosylmethionine--8-amino-7-oxononanoate transaminase (EC 2.6.1.62). Genes: bioA (PC1_1504, C6DDT5)
  (8S)-8-amino-7-oxononanoate + S-adenosyl-L-methionine = S-adenosyl-4-methylsulfanyl-2-oxobutanoate + (7R,8S)-7,8-diammoniononanoate [RHEA:16861]

Sub-pathway: biotin from 7,8-diaminononanoate
Step 1 of 2: dethiobiotin synthase (EC 6.3.3.3). Genes: bioD (PC1_1508, C6DDT9), bioD (PC1_2045, C6DH37)
  (7R,8S)-7,8-diammoniononanoate + CO2 + ATP = (4R,5S)-dethiobiotin + ADP + phosphate + 3 H(+) [RHEA:15805]
Step 2 of 2: biotin synthase (EC 2.8.1.6). Genes: bioB (PC1_1505, C6DDT6)
  (4R,5S)-dethiobiotin + (sulfur carrier)-SH + 2 reduced [2Fe-2S]-[ferredoxin] + 2 S-adenosyl-L-methionine = (sulfur carrier)-H + biotin + 2 5'-deoxyadenosine + 2 L-methionine + 2 oxidized [2Fe-2S]-[ferredoxin] [RHEA:22060]

Not placed at a step:
Member: enoyl-[acyl-carrier-protein] reductase (NADH) (EC 1.3.1.9). Genes: PC1_2347 (C6DJZ6)
  a 2,3-saturated acyl-[ACP] + NAD(+) = a (2E)-enoyl-[ACP] + NADH + H(+) [RHEA:10240]
Member: malonyl-[acyl-carrier protein] O-methyltransferase (EC 2.1.1.197). Genes: bioC (PC1_1507, C6DDT8)
  malonyl-[ACP] + S-adenosyl-L-methionine = malonyl-[ACP] methyl ester + S-adenosyl-L-homocysteine [RHEA:17105]
Member: 8-amino-7-oxononanoate synthase (EC 2.3.1.47). Genes: bioF (PC1_1506, C6DDT7)
  6-carboxyhexanoyl-[ACP] + L-alanine + H(+) = (8S)-8-amino-7-oxononanoate + holo-[ACP] + CO2 [RHEA:42288]
